(S)-allantoin degradation in Oceanobacillus profundus

Class: Nitrogen metabolism. Proteins placed by automatic annotation (unreviewed entries).

Sub-pathway: allantoate from (S)-allantoin
Step 1 of 1: allantoinase (EC 3.5.2.5). Genes: allB (D1B32_15650, A0A417YE04), allB (D1B32_15645, A0A417YE15)
  (S)-allantoin + H2O = allantoate + H(+) [RHEA:17029]
